Pentose and glucuronate interconversions in Carnobacterium maltaromaticum ATCC 35586
Subsystem of AGORA2 Carnobacterium maltaromaticum ATCC 35586, a genome-scale metabolic model of Carnobacterium maltaromaticum ATCC 35586, version 2.01. It holds 4 reactions and 4 genes.

1. arabinose-5-phosphate isomerase (A5PISO), EC 5.3.1.13
   D-ribulose 5-phosphate(2-) ⇌ D-Arabinose 5-phosphate  (cytosol)
   Genes: KQG_RS0111445
   MetaNetX MNXR300

2. L-arabinitol:NADP oxidoreductase (ABTOXy), EC 1.1.1.21
   L-arabinitol + Nicotinamide adenine dinucleotide phosphate ⇌ L-arabinose + proton + Nicotinamide adenine dinucleotide phosphate - reduced  (cytosol)
   Genes: KQG_RS0107055 or KQG_RS0107905
   MetaNetX MNXR757

3. L-ribulose-phosphate 4-epimerase (RBP4E), EC 5.1.3.4
   L-Ribulose 5-phosphate ⇌ D-xylulose 5-phosphate(2-)  (cytosol)
   Genes: KQG_RS0114790
   MetaNetX MNXR4588

4. UDPglucoseNAD+ oxidoreductase (UDPGDr), EC 1.1.1.22
   Water + 2 Nicotinamide adenine dinucleotide + UDPglucose ⇌ 3 proton + 2 Nicotinamide adenine dinucleotide - reduced + UDP-D-glucuronate  (cytosol)
   MetaNetX MNXR70030

Genes: KQG_RS0111445, KQG_RS0107055, KQG_RS0107905, KQG_RS0114790